# RNA biosynthesis > transcriptional regulation > transcription factor (LIM)

Organism: Carica papaya
Source: MapMan bin assignment (PLAZA 5.0)

Genes assigned to this bin (6):
- Cpa.g.sc18.225
- Cpa.g.sc19.227
- Cpa.g.sc142.32
- Cpa.g.sc106.42
- Cpa.g.c43710
- Cpa.g.sc110.28

Identifier: 15.5.39
Parent bin: RNA biosynthesis > transcriptional regulation
